Histidine metabolism in Porphyromonas gingivalis TDC60
Subsystem of AGORA2 Porphyromonas gingivalis TDC60, a genome-scale metabolic model of Porphyromonas gingivalis TDC60, version 2.01. It holds 5 reactions and 8 genes.
Reactions are grouped by the subsystem they have in other AGORA2 strains.

1. Histidase, EC 4.3.1.3
   L-histidine => Ammonium + Urocanate  (cytoplasm)
   Genes: PGTDC60_RS06370 or WP_013816146.1
   MetaNetX MNXR83116

2. Urocanase, EC 4.2.1.49
   H2O + Urocanate => 4-Imidazolone-5-propanoate  (cytoplasm)
   Genes: PGTDC60_RS00575 or WP_012458541.1
   KEGG R02914; MetaNetX MNXR105150

3. Imidazolonepropionase, EC 3.5.2.7
   4-Imidazolone-5-propanoate + H2O => N-Formimidoyl-L-glutamate + H+  (cytoplasm)
   Genes: PGTDC60_RS06390 or WP_013816149.1
   Rhea 23663; KEGG R02288; MetaNetX MNXR100896

4. formimidoylglutamase, EC 3.5.3.8
   N-Formimidoyl-L-glutamate + H2O + H+ => Formamide + L-glutamate  (cytoplasm)
   Genes: PGTDC60_RS09050
   MetaNetX MNXR33152

5. N-Formyl-L-aspartate amidohydrolase
   H2O + N-Formyl-L-aspartate <=> L-aspartate + Formate  (cytoplasm)
   Genes: PGTDC60_RS07905

Genes: PGTDC60_RS09050, PGTDC60_RS06370, WP_013816146.1, PGTDC60_RS06390, WP_013816149.1, PGTDC60_RS07905, PGTDC60_RS00575, WP_012458541.1